Pathway: Glycerolipid metabolism - Pieris brassicae (large cabbage white)
KEGG pathway pbx00561
Organism: Pieris brassicae (large cabbage white) (Eukaryotes > Animals > Insects > Lepidoptera)
Genes are placed on KEGG's reference pathway by orthology. The organism may not use every step.
Class: Metabolism > Lipid metabolism

Triacylglycerol biosynthesis (module M00089, complete in this genome)
1) sn-Glycerol 3-phosphate => 1-Acyl-sn-glycerol 3-phosphate. sn-Glycerol 3-phosphate + Acyl-CoA <=> 1-Acyl-sn-glycerol 3-phosphate + CoA (R00851, EC 2.3.1.15). Catalysed by glycerol-3-phosphate O-acyltransferase 1/2: mino (123708472); glycerol-3-phosphate O-acyltransferase 3/4: Gpat4 (123718236).
2) 1-Acyl-sn-glycerol 3-phosphate => Phosphatidate. Phosphatidate + CoA <=> 1-Acyl-sn-glycerol 3-phosphate + Acyl-CoA (R02241, EC 2.3.1.51). Catalysed by lysophosphatidate acyltransferase: Agpat1 (123706678), 123707178, 123707179; lysophospholipid acyltransferase 1/2: oys (123715014); lysophosphatidic acid acyltransferase / lysophosphatidylinositol acyltransferase: 123709105.
3) Phosphatidate => 1,2-Diacyl-sn-glycerol. Phosphatidate + H2O <=> 1,2-Diacyl-sn-glycerol + Orthophosphate (R02239, EC 3.1.3.4). Catalysed by phospholipid phosphatase: 123715425, 123716194, 123716319, 123716550; phosphatidate phosphatase LPIN: Lpin (123716628); diacylglycerol diphosphate phosphatase / phosphatidate phosphatase: 123718012.
4) 1,2-Diacyl-sn-glycerol => Triacylglycerol. Triacylglycerol + CoA <=> 1,2-Diacyl-sn-glycerol + Acyl-CoA (R02251, EC 2.3.1.20). Catalysed by diacylglycerol O-acyltransferase 1: mdy (123711790).

Acylglycerol degradation (module M00098, complete in this genome)
1) Triacylglycerol => 1,2-Diacyl-sn-glycerol. Triacylglycerol + H2O <=> 1,2-Diacyl-sn-glycerol + Fatty acid (R02250, EC 3.1.1.3). Catalysed by pancreatic triacylglycerol lipase: 123707056, 123708039.
2) 1,2-Diacyl-sn-glycerol => 1-Acylglycerol. 1,2-Diacyl-sn-glycerol + H2O <=> 1-Acylglycerol + Fatty acid (R02687, EC 3.1.1.3). Catalysed by pancreatic triacylglycerol lipase: 123707056, 123708039.
3) 1-Acylglycerol => Glycerol. 1-Acylglycerol + H2O <=> Glycerol + Fatty acid (R01351, EC 3.1.1.23). Catalysed by abhydrolase domain-containing protein 16A: 123718735.

Further reactions
  Glycerol => sn-Glycerol 3-phosphate. ATP + Glycerol <=> ADP + sn-Glycerol 3-phosphate (R00847, EC 2.7.1.30). Catalysed by glycerol kinase: Gk-2 (123710586), Gk1 (123718808), Gk2 (123719944).
  1-Acylglycerol => 1,2-Diacyl-sn-glycerol. Acyl-CoA + 1-Acylglycerol <=> CoA + 1,2-Diacyl-sn-glycerol (R03755, EC 2.3.1.22). Catalysed by 2-acylglycerol O-acyltransferase 1: 123711062; DGAT1/2-independent enzyme synthesizing storage lipids: 123706980.
  1,2-Diacyl-sn-glycerol => Phosphatidate. ATP + 1,2-Diacyl-sn-glycerol <=> ADP + Phosphatidate (R02240, EC 2.7.1.107). Catalysed by diacylglycerol kinase (ATP): 123708270, 123708368, rdgA (123715698), Dgk (123717443).
  1-Acylglycerol => 1,2-Diacyl-sn-glycerol. 2,3-Dehydroacyl-CoA + 1-Acylglycerol <=> CoA + 1,2-Diacyl-sn-glycerol (R03756, EC 2.3.1.22). Catalysed by 2-acylglycerol O-acyltransferase 1: 123711062; DGAT1/2-independent enzyme synthesizing storage lipids: 123706980.
  Glycerol <=> D-Glyceraldehyde. Glycerol + NAD+ <=> D-Glyceraldehyde + NADH + H+ (R01036, EC 1.1.1.21). Catalysed by aldehyde reductase: 123718045, 123718161.
  D-Glyceraldehyde <=> D-Glycerate. D-Glyceraldehyde + NAD+ + H2O <=> D-Glycerate + NADH + H+ (R01752, EC 1.2.1.3). Catalysed by aldehyde dehydrogenase (NAD+): 123706984, 123707289, 123717174, 123717275, 123717276; aldehyde dehydrogenase family 7 member A1: Aldh7A1 (123720074).
  D-Glycerate => 2-Phospho-D-glycerate. D-Glycerate + ATP <=> 2-Phospho-D-glycerate + ADP (R08572, EC 2.7.1.165). Catalysed by glycerate 2-kinase: 123720696.
  Glycerol <=> D-Glyceraldehyde. Glycerol + NADP+ <=> D-Glyceraldehyde + NADPH + H+ (R01041, EC 1.1.1.2, 1.1.1.21). Catalysed by alcohol dehydrogenase (NADP+): 123716501, 123716707; aldehyde reductase: 123718045, 123718161.

Modules complete in this genome
  Acylglycerol degradation (M00098)
  Triacylglycerol biosynthesis (M00089)
